Organism: Mariprofundus aestuarium CP-5, genome GCF_002795805.1 (Other_Proteobacteria); 3 of 11 orthologous groups of one pathway present.

- PyrR, Uracil phosphoribosyltransferase (COG2065; EC 2.4.2.9): Ga0123461_RS01505 (WP_100276731.1, 173 aa)
- DeoA, Thymidine phosphorylase (COG0213; EC 2.4.2.4): Ga0123461_RS07760 (WP_100277809.1, 515 aa)
- NrdA, Ribonucleotide reductase alpha subunit (COG0209; EC 1.17.4.1): Ga0123461_RS11410 (WP_100278455.1, 723 aa)
Not found in this genome: Cdd (COG0295), SsnA (COG0402), Upp (COG0035), Udk (COG0572), NrdB (COG0208), Tdk (COG1435), Udp (COG2820), URH1 (COG1957)

Pathway or system: Pyrimidine salvage.
